Pathway: Drug metabolism - cytochrome P450 - Larimichthys crocea (large yellow croaker)
KEGG pathway lco00982
Organism: Larimichthys crocea (large yellow croaker) (Eukaryotes > Animals > Fishes > other Teleostei)
Derived from the reference map by orthology, which does not show that the pathway is active here.
Class: Metabolism > Xenobiotics biodegradation and metabolism

Reactions
- Morphine (BAN) => Morphine-3-glucuronide. Morphine + UDP-glucuronate <=> Morphine-3-glucuronide + UDP (R08262, EC 2.4.1.17). Catalysed by glucuronosyltransferase: 104919003, 104925036, 104926350, 104929206, 104938825, 104939222, 104939660, 109136658, 109142320, 109142844.
- Morphine (BAN) => Morphine-6-glucuronide. Morphine + UDP-glucuronate <=> Morphine-6-glucuronide + UDP (R08263, EC 2.4.1.17). Catalysed by glucuronosyltransferase: 104919003, 104925036, 104926350, 104929206, 104938825, 104939222, 104939660, 109136658, 109142320, 109142844.
- Codeine (USP) => Codeine-6-glucuronide. UDP-glucuronate + Codeine <=> UDP + Codeine-6-glucuronide (R08261, EC 2.4.1.17). Catalysed by glucuronosyltransferase: 104919003, 104925036, 104926350, 104929206, 104938825, 104939222, 104939660, 109136658, 109142320, 109142844.
- Tamoxifen (INN) => Tamoxifen N-oxide. Tamoxifen + Oxygen + NADPH + H+ <=> Tamoxifen N-oxide + NADP+ + H2O (R08266, EC 1.14.13.8). Catalysed by dimethylaniline monooxygenase (N-oxide forming) / hypotaurine monooxygenase: 104926013, 104926014, 104935729, 109141804, 109142662.
- Aldophosphamide => 4-Glutathionyl cyclophosphamide. Aldophosphamide + Glutathione <=> 4-Glutathionyl cyclophosphamide + H2O (R08280, EC 2.5.1.18). Catalysed by glutathione S-transferase: mgst3b (104919320), 104920428, 104920430, 104920431, mgst2 (104921506), 104927422, gsto1 (104929615), gstt1a (104934872), mgst1.2 (104937933), gsta.1 (104939687), mgst3a (109141734).
- Aldophosphamide => Alcophosphamide. Aldophosphamide + NADH + H+ <=> Alcophosphamide + NAD+ (R08281, EC 1.1.1.1). Catalysed by S-(hydroxymethyl)glutathione dehydrogenase / alcohol dehydrogenase: 104917907, 104917909, 104929592, 104929593, 109142206.
- Aldophosphamide => Carboxyphosphamide. Aldophosphamide + NAD+ + H2O <=> Carboxyphosphamide + NADH + H+ (R08282, EC 1.2.1.5). Catalysed by aldehyde dehydrogenase (NAD(P)+): aldh3b4 (104921301), aldh3b1 (104935243).
- Aldophosphamide => Carboxyphosphamide. Aldophosphamide + NADP+ + H2O <=> Carboxyphosphamide + NADPH + H+ (R08283, EC 1.2.1.5). Catalysed by aldehyde dehydrogenase (NAD(P)+): aldh3b4, aldh3b1.
- 2-Phenyl-1,3-propanediol monocarbamate => 3-Carbamoyl-2-phenylpropionaldehyde. 2-Phenyl-1,3-propanediol monocarbamate + NAD+ <=> 3-Carbamoyl-2-phenylpropionaldehyde + NADH + H+ (R08306, EC 1.1.1.1). Catalysed by S-(hydroxymethyl)glutathione dehydrogenase / alcohol dehydrogenase: 104917907, 104917909, 104929592, 104929593, 109142206.
- 3-Carbamoyl-2-phenylpropionaldehyde => 3-Carbamoyl-2-phenylpropionic acid. 3-Carbamoyl-2-phenylpropionaldehyde + NAD+ + H2O <=> 3-Carbamoyl-2-phenylpropionic acid + NADH + H+ (R08307, EC 1.2.1.5). Catalysed by aldehyde dehydrogenase (NAD(P)+): aldh3b4, aldh3b1.
- 4-Hydroxy-5-phenyltetrahydro-1,3-oxazin-2-one => 5-Phenyl-1,3-oxazinane-2,4-dione. 4-Hydroxy-5-phenyltetrahydro-1,3-oxazin-2-one + NAD+ <=> 5-Phenyl-1,3-oxazinane-2,4-dione + NADH + H+ (R08310, EC 1.1.1.1). Catalysed by S-(hydroxymethyl)glutathione dehydrogenase / alcohol dehydrogenase: 104917907, 104917909, 104929592, 104929593, 109142206.
- Didemethylcitalopram => Citalopram aldehyde. Didemethylcitalopram + H2O + Oxygen <=> Citalopram aldehyde + Ammonia + Hydrogen peroxide (R08348, EC 1.4.3.4). Catalysed by monoamine oxidase: maoa (104918935), si:ch211-127i16.2 (104923603).
- Citalopram aldehyde => Citalopram propionic acid. Citalopram aldehyde + H2O + Oxygen <=> Citalopram propionic acid + Hydrogen peroxide (R08349, EC 1.2.3.1). Catalysed by aldehyde oxidase: aox6 (104937222).
- Demethylcitalopram => Citalopram aldehyde. Demethylcitalopram + Oxygen + H2O <=> Citalopram aldehyde + Methylamine + Hydrogen peroxide (R08347, EC 1.4.3.4). Catalysed by monoamine oxidase: maoa, si:ch211-127i16.2.
- Citalopram (USP/INN) => Citalopram aldehyde. Citalopram + Oxygen + H2O <=> Citalopram aldehyde + Dimethylamine + Hydrogen peroxide (R08346, EC 1.4.3.4). Catalysed by monoamine oxidase: maoa, si:ch211-127i16.2.
